AMP biosynthesis via salvage pathway in Pteruthius melanotis

Class: Purine metabolism. Proteins placed by automatic annotation (unreviewed entries).

Sub-pathway: AMP from adenine
Step 1 of 1: adenine phosphoribosyltransferase (EC 2.4.2.7). Genes: Aprt (PTEMEL_R06342, A0A852MWV9)
  AMP + diphosphate = 5-phospho-alpha-D-ribose 1-diphosphate + adenine [RHEA:16609]

Sub-pathway: AMP from adenosine
Step 1 of 1: adenosine kinase (EC 2.7.1.20). Genes: Adk (PTEMEL_R08556, A0A852MRN2)
  adenosine + ATP = AMP + ADP + H(+) [RHEA:20824]
